Cell cycle organisation > DNA replication > telomere replication > telomerase ribonucleoprotein complex > associated component POT
Calamus simplicifolius, MapMan bin assignment (PLAZA 5.0)

Identifier: 13.2.5.1.2
Parent bin: Cell cycle organisation > DNA replication > telomere replication > telomerase ribonucleoprotein complex

Genes assigned to this bin (1):
- CALSI_Maker00021978
